Polypeptide chain elongation in Leptospirillum ferriphilum YSK

Class: Protein biosynthesis. Proteins placed by automatic annotation (unreviewed entries).

Other members. Genes: efp (Y981_07585, A0A059XQ30)
